One subsystem of Path2Models BMID000000142164, a genome-scale metabolic model of Sphingomonas sp. MM-1: 6 reactions and 5 genes.
The model assigns no subsystems; reactions are grouped by the KEGG pathway of their KEGG reaction, so a group may be only a fragment of its pathway. Arrows are two-way because the pipeline did not curate directions.

reaction | equation | compartment | EC | gene rule | PMID
limonene 1,2-monooxygenase | H2O + (4R)-limonene 1beta,2beta-epoxide + NAD(+) <-> H(+) + NADH(2-) + dioxygen + (4R)-limonene | intracellular | 1.14.13.107 | G432_04655 | -
limonene,NADPH:oxygen oxidoreductase | H2O + (4R)-limonene 1beta,2beta-epoxide + NADP(+) <-> H(+) + dioxygen + NADPH + (4R)-limonene | intracellular | 1.14.13.107 | G432_04655 | -
(S)-limonene,NADH:oxygen oxidoreductase | H2O + a (4S)-1,2-epoxymenth-8-ene + NAD(+) <-> H(+) + NADH(2-) + dioxygen + (4S)-limonene | intracellular | 1.14.13.107 | G432_04655 | -
(S)-limonene,NADPH:oxygen oxidoreductase | H2O + NADP(+) + a (4S)-1,2-epoxymenth-8-ene <-> H(+) + dioxygen + NADPH + (4S)-limonene | intracellular | 1.14.13.107 | G432_04655 | -
trans-2-Methyl-5-isopropylhexa-2,5-dienoyl-CoA hydro-lyase | 3-Hydroxy-2,6-dimethyl-5-methylene-heptanoyl-CoA <-> trans-2-Methyl-5-isopropylhexa-2,5-dienoyl-CoA + H2O | intracellular | 4.2.1.17 | G432_04805 or G432_09925 or G432_12775 or G432_12780 | -
cis-2-Methyl-5-isopropylhexa-2,5-dienoyl-CoA hydro-lyase | 3-Hydroxy-2,6-dimethyl-5-methylene-heptanoyl-CoA <-> cis-2-Methyl-5-isopropylhexa-2,5-dienoyl-CoA + H2O | intracellular | 4.2.1.17 | G432_04805 or G432_09925 or G432_12775 or G432_12780 | -

Genes: G432_04655, G432_04805, G432_09925, G432_12775, G432_12780

Subsystem: Limonene and pinene degradation